Organism: Actinophytocola oryzae. Proteins placed by automatic annotation (unreviewed entries).

Member: glucose-1-phosphate adenylyltransferase (EC 2.7.7.27). Genes: glgC (CLV71_110312, A0A4R7VDP6)
  alpha-D-glucose 1-phosphate + ATP + H(+) = ADP-alpha-D-glucose + diphosphate [RHEA:12120]
Member: maltokinase (EC 2.7.1.175). Genes: CLV71_104521 (A0A4R7VVY9)
  D-maltose + ATP = alpha-maltose 1-phosphate + ADP + H(+) [RHEA:31915]
Other members. Genes: glgB (CLV71_104519, A0A4R7VVK4)

Pathway: glycogen biosynthesis (glycan biosynthesis) in Actinophytocola oryzae.
